UDP-alpha-D-xylose biosynthesis in Maribacter aurantiacus

Class: Nucleotide-sugar biosynthesis. Proteins placed by automatic annotation (unreviewed entries).

Other members. Genes: FEK29_01445 (A0A5R8MCF9)
